Alpha-ribazole biosynthesis in Pseudomonas viridiflava ICMP 13104

Class: Nucleoside biosynthesis. Proteins placed by automatic annotation (unreviewed entries).

Sub-pathway: alpha-ribazole from 5,6-dimethylbenzimidazole
Step 1 of 2: nicotinate-nucleotide--dimethylbenzimidazole phosphoribosyltransferase (EC 2.4.2.21). Genes: cobT (AO067_08540, A0A0W0HT95)
  5,6-dimethylbenzimidazole + nicotinate beta-D-ribonucleotide = alpha-ribazole 5'-phosphate + nicotinate + H(+) [RHEA:11196]
